L-lysine degradation via saccharopine pathway in Falsiroseomonas bella

Class: Amino-acid degradation. Proteins placed by automatic annotation (unreviewed entries).

Sub-pathway: glutaryl-CoA from L-lysine
Step 6 of 6: dihydrolipoyllysine-residue succinyltransferase (EC 2.3.1.61). Genes: DFH01_21835 (A0A317FBT2)
  N(6)-[(R)-dihydrolipoyl]-L-lysyl-[protein] + succinyl-CoA = N(6)-[(R)-S(8)-succinyldihydrolipoyl]-L-lysyl-[protein] + CoA [RHEA:15213]
